L-histidine biosynthesis in Leptospira tipperaryensis

Class: Amino-acid biosynthesis. Proteins placed by automatic annotation (unreviewed entries).

Sub-pathway: L-histidine from 5-phospho-alpha-D-ribose 1-diphosphate
Step 1 of 9: ATP phosphoribosyltransferase (EC 2.4.2.17). Genes: hisG (A0128_05610, A0A1D7UUU1)
  1-(5-phospho-beta-D-ribosyl)-ATP + diphosphate = 5-phospho-alpha-D-ribose 1-diphosphate + ATP [RHEA:18473]
Step 2 of 9: phosphoribosyl-ATP diphosphatase (EC 3.6.1.31). Genes: hisE (A0128_04510, A0A1D7UU86)
  1-(5-phospho-beta-D-ribosyl)-ATP + H2O = 1-(5-phospho-beta-D-ribosyl)-5'-AMP + diphosphate + H(+) [RHEA:22828]
Step 3 of 9: phosphoribosyl-AMP cyclohydrolase (EC 3.5.4.19). Genes: A0128_02825 (A0A1D7UTJ5)
  1-(5-phospho-beta-D-ribosyl)-5'-AMP + H2O = 1-(5-phospho-beta-D-ribosyl)-5-[(5-phospho-beta-D-ribosylamino)methylideneamino]imidazole-4-carboxamide [RHEA:20049]
Step 4 of 9: 1-(5-phosphoribosyl)-5-[(5-phosphoribosylamino)methylideneamino]imidazole-4-carboxamide isomerase (EC 5.3.1.16). Genes: hisA (A0128_00585, A0A1D7USI0)
  1-(5-phospho-beta-D-ribosyl)-5-[(5-phospho-beta-D-ribosylamino)methylideneamino]imidazole-4-carboxamide = 5-[(5-phospho-1-deoxy-D-ribulos-1-ylimino)methylamino]-1-(5-phospho-beta-D-ribosyl)imidazole-4-carboxamide [RHEA:15469]
Step 5 of 9: imidazole glycerol-phosphate synthase (EC 4.3.2.10). Genes: A0128_07395 (A0A1D7UVW8), hisF (A0128_11165, A0A1D7UXP6)
  5-[(5-phospho-1-deoxy-D-ribulos-1-ylimino)methylamino]-1-(5-phospho-beta-D-ribosyl)imidazole-4-carboxamide + L-glutamine = D-erythro-1-(imidazol-4-yl)glycerol 3-phosphate + 5-amino-1-(5-phospho-beta-D-ribosyl)imidazole-4-carboxamide + L-glutamate + H(+) [RHEA:24793]
Step 5 of 9: imidazole glycerol-phosphate synthase (EC 4.3.2.10); glutaminase (EC 3.5.1.2). Genes: hisH (A0128_00580, A0A1D7USB1), hisH (A0128_07400, A0A1D7UVR2)
  5-[(5-phospho-1-deoxy-D-ribulos-1-ylimino)methylamino]-1-(5-phospho-beta-D-ribosyl)imidazole-4-carboxamide + L-glutamine = D-erythro-1-(imidazol-4-yl)glycerol 3-phosphate + 5-amino-1-(5-phospho-beta-D-ribosyl)imidazole-4-carboxamide + L-glutamate + H(+) [RHEA:24793]
  L-glutamine + H2O = L-glutamate + NH4(+) [RHEA:15889]
Step 6 of 9: imidazoleglycerol-phosphate dehydratase (EC 4.2.1.19). Genes: hisB (A0128_00575, A0A1D7USI7)
  D-erythro-1-(imidazol-4-yl)glycerol 3-phosphate = 3-(imidazol-4-yl)-2-oxopropyl phosphate + H2O [RHEA:11040]
Step 7 of 9: histidinol-phosphate transaminase (EC 2.6.1.9). Genes: hisC (A0128_13110, A0A1D7UYN7)
  L-histidinol phosphate + 2-oxoglutarate = 3-(imidazol-4-yl)-2-oxopropyl phosphate + L-glutamate [RHEA:23744]
Step 9 of 9: histidinol dehydrogenase (EC 1.1.1.23). Genes: hisD (A0128_11210, A0A1D7UXQ5)
  L-histidinol + 2 NAD(+) + H2O = L-histidine + 2 NADH + 3 H(+) [RHEA:20641]
